Metabolic network rhea_LEIIN of Leishmania infantum: one group of reactions.

- tRNA (guanine(37)-N(1))-methyltransferase: guanosine(37) in tRNA + S-adenosyl-L-methionine <=> N(1)-methylguanosine(37) in tRNA + S-adenosyl-L-homocysteine [generic compartment 1]. Genes: LINJ_16_0320

Group: Transferases: transferring one-carbon groups (EC 2.1)
